Lipoprotein biosynthesis (signal peptide cleavage) in Ciceribacter lividus

Class: Protein modification. Proteins placed by automatic annotation (unreviewed entries).

Other members. Genes: lspA (DFR48_10318, A0A6I7HN10)
